Mismatch repair - Vibrio iocasae
KEGG pathway vic03430
Organism: Vibrio iocasae (Prokaryotes > Bacteria > other Gammaproteobacteria > Vibrio)
Derived from the reference map by orthology, which does not show that the pathway is active here.
Only part of this genome's gene assignments is listed here.
Class: Genetic Information Processing > Replication and repair

[Genes]
* sbcB (SNR28_17240): exodeoxyribonuclease I [K01141; EC 3.1.11.1]
* ligA (SNR28_21675): DNA ligase (NAD+) [K01972; EC 6.5.1.2]
* dnaE (SNR28_22630): DNA polymerase III subunit alpha [K02337; EC 2.7.7.7]
* dnaN (SNR28_09490): DNA polymerase III subunit beta [K02338; EC 2.7.7.7]
* holB (SNR28_14595): DNA polymerase III subunit delta' [K02341; EC 2.7.7.7]
* SNR28_08720: 3'-5' exonuclease [K02342; EC 2.7.7.7]
* SNR28_18825: 3'-5' exonuclease [K02342; EC 2.7.7.7]
* dnaX (SNR28_21380): DNA polymerase III subunit gamma/tau [K02343; EC 2.7.7.7]
* mutS (SNR28_23545): DNA mismatch repair protein MutS [K03555]
* mutL (SNR28_25015): DNA mismatch repair protein MutL [K03572]
* mutH (SNR28_23250): DNA mismatch repair protein MutH [K03573]
* xseB (SNR28_18435): exodeoxyribonuclease VII small subunit [K03602; EC 3.1.11.6]
* xseB (SNR28_22835): exodeoxyribonuclease VII small subunit [K03602; EC 3.1.11.6]
* recJ (SNR28_23605): single-stranded-DNA-specific exonuclease [K07462; EC 3.1.-.-]
